phosphatidylcholine biosynthesis IV

Organism: Brassica oleracea var. capitata
Source: Boleracea_capitataCyc enzyme list, placed on PMN pathways by enzyme name (computationally predicted pathway/genome database)

Reaction steps:
1. S-adenosyl-L-methionine + O-phosphoethanolamine => H+ + S-adenosyl-L-homocysteine + N-methylethanolamine phosphate (EC 2.1.1.103; 2.1.1.103-RXN)
   enzyme: phosphoethanolamine N-methyltransferase, encoded by Bol016215, Bol011590, Bol043984, Bol035857, Bol013840, Bol040893, Bol040001, Bol044864, Bol026254
2. S-adenosyl-L-methionine + N-methylethanolamine phosphate => H+ + N-dimethylethanolamine phosphate + S-adenosyl-L-homocysteine (EC 2.1.1.103; RXN-5642)
   no enzyme is linked to this step in the database
3. H+ + N-dimethylethanolamine phosphate + CTP => CDP-N-dimethylethanolamine + diphosphate (EC 2.7.7; RXN4FS-3)
   no enzyme is linked to this step in the database
4. CDP-N-dimethylethanolamine + a 1,2-diacyl-sn-glycerol => a phosphatidyl-N-dimethylethanolamine + CMP + H+ (EC 2.7.8; RXN4FS-4)
   no enzyme is linked to this step in the database
5. S-adenosyl-L-methionine + a phosphatidyl-N-dimethylethanolamine => a phosphatidylcholine + S-adenosyl-L-homocysteine + H+ (EC 2.1.1.71; RXN4FS-2)
   no enzyme is linked to this step in the database

Genes (9): Bol016215, Bol011590, Bol043984, Bol035857, Bol013840, Bol040893, Bol040001, Bol044864, Bol026254

Identifier: PWY4FS-4
Pathway class: Phosphatidylcholine Biosynthesis
Evidence in the reference record: experimental
References: PMID 7998981, 16666464, 16666397

Summary (from the reference record of this pathway):
Phosphatidylcholine is one of the major constituents of membrane phospholipids (see superpathway of phospholipid biosynthesis II (plants)). The phosphatidylcholine biosynthetic pathways vary among different organisms. There are at least four alternative routes have been reported in plants. Two additional routes were reported in animals[PMID 438165] and bacteria[PMID 10858449]. 1) The Kennedy pathway (phosphatidylcholine biosynthesis I) depends on choline kinase and on the availability of choline. 2) The second pathway (phosphatidylcholine biosynthesis II) depends on three consecutive N-methylation steps that are carried out on phospho-bases, phosphoethanolamine, phospho-N-methylethanolamine, and phospho-N-dimethylethanolamine. 3) The third pathway (phosphatidylcholine biosynthesis IV) depends on an initial N-methylation with phospho-base phosphoethanolamine, and followed by two downstream N-methylations on phosphatidyl-bases, phosphatidyl-N-methylethanolamine and phosphatidyl-N-dimethylethanolamine. In plants, phosphatidyl-N-methylethanolamine is believed to be derived from CDP-methylethanolamine, whereas in animals, it is a direct methylation product from phosphatidylethanolamine[PMID 438165]. 4) The forth pathway (depicted here) depends on two N-methylations with phospho-base phosphoethanolamine and phospho-N-methylethanolamine, followed by a downstream N-methylation on phosphatidyl-base phosphatidyl-N-dimethylethanolamine. Radio tracer experiments with crude cell extracts suggested such a pathway in carrot[PMID 16666464] and in olive[PMID 7998981].
